Carbohydrate-active enzymes of one genome, by CAZy family (locus or protein name [GenBank protein]).
Glycoside Hydrolases (GH) in 25 proteins; GlycosylTransferases (GT) in 26 proteins; Carbohydrate Esterases (CE) in 3 proteins; Auxiliary Activitys (AA) in 1 proteins; Carbohydrate-Binding Modules (CBM) in 7 proteins

GH1
  PA15M9_PACIDILACTICI_15M9_01713 (Bgla_4) [CAN3418349.1]
  PA15M9_PACIDILACTICI_15M9_00903 (Bgla_3) [CAN3417518.1]
  PA15M9_PACIDILACTICI_15M9_00816 (GmuD) [CAN3417424.1]
  PA15M9_PACIDILACTICI_15M9_00760 (Bgla_2) [CAN3417368.1]
  PA15M9_PACIDILACTICI_15M9_00578 (Bgla_1) [CAN3417150.1]
GH2
  PA15M9_PACIDILACTICI_15M9_01386 (LacL) [CAN3418024.1]
  PA15M9_PACIDILACTICI_15M9_01588 (EbgA) [CAN3418224.1]
GH25
  PA15M9_PACIDILACTICI_15M9_01265 [CAN3417929.1]
GH29
  PA15M9_PACIDILACTICI_15M9_00626 [CAN3417204.1]
GH31
  PA15M9_PACIDILACTICI_15M9_00431 [CAN3416974.1]
GH36
  PA15M9_PACIDILACTICI_15M9_00920 (MelA) (fragment) [CAN3417535.1]
GH43
  PA15M9_PACIDILACTICI_15M9_00841 [CAN3417459.1]
GH43+CBM91
  PA15M9_PACIDILACTICI_15M9_00549 (Xynb_1) [CAN3417114.1]
  PA15M9_PACIDILACTICI_15M9_00830 (Xynb_2) [CAN3417445.1]
GH73
  PA15M9_PACIDILACTICI_15M9_00173 (LytG) [CAN3416348.1]
  PA15M9_PACIDILACTICI_15M9_01112 [CAN3417778.1]
GH78
  PA15M9_PACIDILACTICI_15M9_01447 (fragment) [CAN3418084.1]
GH104
  PA15M9_PACIDILACTICI_15M9_01970 [CAN3418595.1]
GH126
  PA15M9_PACIDILACTICI_15M9_00964 [CAN3417614.1]
GH170
  PA15M9_PACIDILACTICI_15M9_00628 [CAN3417206.1]
  PA15M9_PACIDILACTICI_15M9_00859 [CAN3417477.1]
GHnc
  PA15M9_PACIDILACTICI_15M9_01379 [CAN3418017.1]
  PA15M9_PACIDILACTICI_15M9_01810 [CAN3418446.1]
  PA15M9_PACIDILACTICI_15M9_01455 (MltG) [CAN3418092.1]
GT2
  PA15M9_PACIDILACTICI_15M9_00777 [CAN3417382.1]
  PA15M9_PACIDILACTICI_15M9_00759 (PgaC) [CAN3417366.1]
  PA15M9_PACIDILACTICI_15M9_00496 (Arnc_1) [CAN3417043.1]
  PA15M9_PACIDILACTICI_15M9_01241 (Arnc_2) [CAN3417905.1]
  PA15M9_PACIDILACTICI_15M9_00401 (Csbb_2) [CAN3416914.1]
  PA15M9_PACIDILACTICI_15M9_00967 (IcaA) [CAN3417617.1]
  PA15M9_PACIDILACTICI_15M9_00396 (Csbb_1) [CAN3416904.1]
  PA15M9_PACIDILACTICI_15M9_00494 (BcsA) [CAN3417041.1]
GT4
  PA15M9_PACIDILACTICI_15M9_00397 (Gtfa_3) [CAN3416906.1]
  PA15M9_PACIDILACTICI_15M9_01201 [CAN3417866.1]
  PA15M9_PACIDILACTICI_15M9_01280 (CpoA) [CAN3417943.1]
  PA15M9_PACIDILACTICI_15M9_01279 [CAN3417942.1]
  PA15M9_PACIDILACTICI_15M9_00851 (Gtfa_4) [CAN3417469.1]
  PA15M9_PACIDILACTICI_15M9_00143 (Gtfa_1) (fragment) [CAN3416287.1]
  PA15M9_PACIDILACTICI_15M9_00852 (Gtfa_5) [CAN3417470.1]
GT8+GT8
  PA15M9_PACIDILACTICI_15M9_00845 [CAN3417463.1]
  PA15M9_PACIDILACTICI_15M9_01204 [CAN3417869.1]
GT26
  PA15M9_PACIDILACTICI_15M9_00322 (TarA) [CAN3416735.1]
GT28
  PA15M9_PACIDILACTICI_15M9_01931 (MurG) [CAN3418566.1]
GT51
  PA15M9_PACIDILACTICI_15M9_01603 (PonA) [CAN3418239.1]
  PA15M9_PACIDILACTICI_15M9_01403 (PbpF) [CAN3418040.1]
GT111
  PA15M9_PACIDILACTICI_15M9_01239 [CAN3417903.1]
GT113
  PA15M9_PACIDILACTICI_15M9_01243 (Gtf3) [CAN3417907.1]
GT119
  PA15M9_PACIDILACTICI_15M9_01900 (FtsW) [CAN3418535.1]
  PA15M9_PACIDILACTICI_15M9_00092 (RodA) [CAN3416189.1]
GT125
  PA15M9_PACIDILACTICI_15M9_01244 [CAN3417908.1]
CE9
  PA15M9_PACIDILACTICI_15M9_00559 (AgaA) [CAN3417125.1]
  PA15M9_PACIDILACTICI_15M9_00324 (NagA) [CAN3416741.1]
CE20
  PA15M9_PACIDILACTICI_15M9_00814 [CAN3417422.1]
AA10
  PA15M9_PACIDILACTICI_15M9_01225 [CAN3417889.1]
CBM50
  PA15M9_PACIDILACTICI_15M9_00134 [CAN3416269.1]
  PA15M9_PACIDILACTICI_15M9_00703 [CAN3417298.1]
  PA15M9_PACIDILACTICI_15M9_01742 [CAN3418378.1]
CBM50+CBM50
  PA15M9_PACIDILACTICI_15M9_01908 [CAN3418543.1]
CBM50+GHnc
  PA15M9_PACIDILACTICI_15M9_00135 [CAN3416271.1]

Name of this entry: Pediococcus acidilactici 15M9.